# Protein translocation > mitochondrion > inner mitochondrion membrane TIM translocation system > phosphatase component Tim50

Organism: Quercus lobata
Source: MapMan bin assignment (PLAZA 5.0)

Genes assigned to this bin (1):
- TIM50 (Haloacid dehalogenase-like hydrolase (HAD) superfamily protein)

Identifier: 23.2.3.7
Parent bin: Protein translocation > mitochondrion > inner mitochondrion membrane TIM translocation system
